L-proline biosynthesis in Pedobacter frigiditerrae

Class: Amino-acid biosynthesis. Proteins placed by automatic annotation (unreviewed entries).

Sub-pathway: L-glutamate 5-semialdehyde from L-glutamate
Step 1 of 2: glutamate 5-kinase (EC 2.7.2.11). Genes: proB (EZ428_06220, A0A4R0N4P8)
  L-glutamate + ATP = L-glutamyl 5-phosphate + ADP [RHEA:14877]
Step 2 of 2: glutamate-5-semialdehyde dehydrogenase (EC 1.2.1.41). Genes: proA (EZ428_06215, A0A4R0N6R6)
  L-glutamate 5-semialdehyde + phosphate + NADP(+) = L-glutamyl 5-phosphate + NADPH + H(+) [RHEA:19541]

Sub-pathway: L-proline from L-glutamate 5-semialdehyde
Step 1 of 1: pyrroline-5-carboxylate reductase (EC 1.5.1.2). Genes: proC (EZ428_03810, A0A4R0N251)
  L-proline + NADP(+) = (S)-1-pyrroline-5-carboxylate + NADPH + 2 H(+) [RHEA:14109]
  L-proline + NAD(+) = (S)-1-pyrroline-5-carboxylate + NADH + 2 H(+) [RHEA:14105]
